Pathway: Phenylalanine, tyrosine and tryptophan biosynthesis - Jannaschia ovalis
KEGG pathway jov00400
Organism: Jannaschia ovalis (Prokaryotes > Bacteria > Alphaproteobacteria > Jannaschia)
Genes are placed on KEGG's reference pathway by orthology. The organism may not use every step.
Only part of this genome's gene assignments is listed here.
Class: Metabolism > Amino acid metabolism

## Shikimate pathway, phosphoenolpyruvate + erythrose-4P => chorismate (module M00022, complete in this genome)
Step 1: Phosphoenolpyruvate + D-Erythrose 4-phosphate => 2-Dehydro-3-deoxy-D-arabino-heptonate 7-phosphate. Reaction R01826.
Step 2: 2-Dehydro-3-deoxy-D-arabino-heptonate 7-phosphate => 3-Dehydroquinate. 2-Dehydro-3-deoxy-D-arabino-heptonate 7-phosphate <=> 3-Dehydroquinate + Orthophosphate (R03083, EC 4.2.3.4). Catalysed by 3-dehydroquinate synthase: aroB (P8627_15540).
Step 3: 3-Dehydroquinate <=> 3-Dehydroshikimate. 3-Dehydroquinate <=> 3-Dehydroshikimate + H2O (R03084, EC 4.2.1.10). Catalysed by 3-dehydroquinate dehydratase II: aroQ (P8627_13695).
Step 4: 3-Dehydroshikimate <=> Shikimate. Reaction R02413.
Step 5: Shikimate => Shikimate 3-phosphate. Reaction R02412.
Step 6: Shikimate 3-phosphate <=> 5-O-(1-Carboxyvinyl)-3-phosphoshikimate. Phosphoenolpyruvate + Shikimate 3-phosphate <=> Orthophosphate + 5-O-(1-Carboxyvinyl)-3-phosphoshikimate (R03460, EC 2.5.1.19). Catalysed by 3-phosphoshikimate 1-carboxyvinyltransferase: aroA (P8627_12065).
Step 7: 5-O-(1-Carboxyvinyl)-3-phosphoshikimate => Chorismate. 5-O-(1-Carboxyvinyl)-3-phosphoshikimate <=> Chorismate + Orthophosphate (R01714, EC 4.2.3.5). Catalysed by chorismate synthase: aroC (P8627_08210).

## Tryptophan biosynthesis, chorismate => tryptophan (module M00023, complete in this genome)
Step 1: Chorismate => Anthranilate. Chorismate + Ammonia <=> Anthranilate + Pyruvate + H2O (R00985, EC 4.1.3.27). Catalysed by anthranilate synthase component I: trpE (P8627_14785). Alternatively: Chorismate + L-Glutamine <=> Anthranilate + Pyruvate + L-Glutamate (R00986, EC 4.1.3.27). Catalysed by anthranilate synthase component I: trpE.
Step 2: Anthranilate <=> N-(5-Phospho-D-ribosyl)anthranilate. Reaction R01073.
Step 3: N-(5-Phospho-D-ribosyl)anthranilate <=> 1-(2-Carboxyphenylamino)-1-deoxy-D-ribulose 5-phosphate. Reaction R03509.
Step 4: 1-(2-Carboxyphenylamino)-1-deoxy-D-ribulose 5-phosphate <=> Indoleglycerol phosphate. 1-(2-Carboxyphenylamino)-1-deoxy-D-ribulose 5-phosphate <=> Indoleglycerol phosphate + CO2 + H2O (R03508, EC 4.1.1.48). Catalysed by indole-3-glycerol phosphate synthase: trpC (P8627_16080).
Step 5: Indoleglycerol phosphate <=> L-Tryptophan. L-Serine + Indoleglycerol phosphate <=> L-Tryptophan + D-Glyceraldehyde 3-phosphate + H2O (R02722, EC 4.2.1.20). Catalysed by tryptophan synthase alpha chain: trpA (P8627_04795).

## Further reactions
Shikimate <=> 3-Dehydroshikimate. Shikimate + NAD+ <=> 3-Dehydroshikimate + NADH + H+ (R06847, EC 1.1.1.24). Catalysed by quinate/shikimate dehydrogenase (NAD+): P8627_01185.
Indoleglycerol phosphate <=> Indole. Indoleglycerol phosphate <=> Indole + D-Glyceraldehyde 3-phosphate (R02340, EC 4.2.1.20). Catalysed by tryptophan synthase alpha chain: trpA.
Indole => L-Tryptophan. L-Serine + Indole <=> L-Tryptophan + H2O (R00674, EC 4.2.1.20). Catalysed by tryptophan synthase alpha chain: trpA.
Quinate <=> 3-Dehydroquinate. Quinate + NAD+ <=> 3-Dehydroquinate + NADH + H+ (R01872, EC 1.1.1.24). Catalysed by quinate/shikimate dehydrogenase (NAD+): P8627_01185.

## Modules complete in this genome
Shikimate pathway, phosphoenolpyruvate + erythrose-4P => chorismate (M00022)
Tryptophan biosynthesis, chorismate => tryptophan (M00023)
